Gut microbiome atlas model msp_0191: Lipopolysaccharide biosynthesis
Organism: unclassified Butyricimonas (metagenomic species pangenome msp_0191)
15 reactions.
The model file names no subsystems; reactions are grouped by the subsystem or pathway that their identifiers have in BiGG, VMH, KEGG or MetaCyc, so a group may be only a fragment of its pathway.

1. 2-Dehydro-3-deoxy-D-octonate-8-phosphate (rxn02331), EC 2.5.1.55, 4.1.2.16
   H2O + Phosphoenolpyruvate + D-Arabinose5-phosphate => Phosphate + H+ + 3-Deoxy-D-manno-octulosonate8-phosphate  (cytosol)

2. 3-Deoxy-D-manno-octulosonate-8-phosphate 8-phosphohydrolase (rxn02404), EC 3.1.3.45
   H2O + 3-Deoxy-D-manno-octulosonate8-phosphate => Phosphate + H+ + KDO  (cytosol)

3. CTP:3-deoxy-D-manno-octulosonate cytidylyltransferase (rxn02405), EC 2.7.7.38
   CTP + KDO => PPi + CMP-KDO  (cytosol)

4. 3-deoxy-D-manno-octulosonic acid transferase (rxn03182), EC 2.-.-.-
   CMP-KDO + Lipid IV(A) <=> CMP + KDO-lipid IV(A)  (cytosol)

5. 3-deoxy-D-manno-octulosonic acid transferase (rxn03439), EC 2.-.-.-
   CMP-KDO + KDO-lipid IV(A) <=> CMP + kdo2-lipid iva  (cytosol)

6. Endotoxin Synthesis (lauroyl transferase) (rxn06865), EC 2.3.1.-
   kdo2-lipid iva + Dodecanoyl-ACP => Lauroyl-KDO2-lipid IV(A) + ACP  (cytosol)

7. D-glycero-D-manno-hepose 1-phosphate adenyltransferase (rxn03916), EC 2.7.-.-, 2.7.7.-
   ATP + D-Glycero-D-manno-heptose1-phosphate <=> PPi + ADP-D-glycero-D-manno-heptose  (cytosol)

8. sedoheptulose 7-phosphate isomerase (rxn03917), EC 5.-.-.-
   Sedoheptulose7-phosphate <=> D-Glycero-D-manno-heptose7-phosphate  (cytosol)

9. D-glycero-D-manno-heptose 7-phosphate kinase (rxn03918), EC 2.7.-.-, 2.7.1.-
   ATP + D-Glycero-D-manno-heptose7-phosphate => ADP + D-Glycero-D-manno-heptose1-7-bisphosphate  (cytosol)

10. (R)-3-Hydroxytetradecanoly-[acyl-carrier-protein]:UDP-N-acetyl- (rxn06729), EC 2.3.1.129
   UDP-N-acetylglucosamine + HMA => UDP-3-O-(beta-hydroxymyristoyl)-N-acetylglucosamine + ACP  (cytosol)

11. UDP-3-O-acetylglucosamine deacetylase (rxn03146), EC 3.5.1.-
   H2O + UDP-3-O-(beta-hydroxymyristoyl)-N-acetylglucosamine => Acetate + UDP-3-O-(beta-hydroxymyristoyl)-D-glucosamine  (cytosol)

12. UDP-3-O-(3-hydroxymyristoyl)glucosamine acyltransferase (rxn06723), EC 2.3.1.-
   UDP-3-O-(beta-hydroxymyristoyl)-D-glucosamine + HMA => H+ + UDP-2,3-bis(3-hydroxytetradecanoyl)glucosamine + ACP  (cytosol)

13. UDP-2,3-bis(3-hydroxytetradecanoyl)glucosamine diphosphatase (rxn03130), EC 3.6.1.-
   H2O + UDP-2,3-bis(3-hydroxytetradecanoyl)glucosamine => UMP + Lipid X  (cytosol)

14. UDP-2,3-bis(3-hydroxytetradecanoyl)-beta-D-glucosamine:2,3-bis-(3- (rxn03159), EC 2.4.1.182
   UDP-2,3-bis(3-hydroxytetradecanoyl)glucosamine + Lipid X <=> UDP + Lipid A disaccharide  (cytosol)

15. ATP:2,3,2',3'-tetrakis(3-hydroxytetradecanoyl)-D-glucosaminyl-beta- (rxn03181), EC 2.7.1.130
   ATP + Lipid A disaccharide => ADP + Lipid IV(A)  (cytosol)